# Cell wall organisation > hemicellulose > xylan > modification and degradation > xylan O-acetyltransferase (XOAT)

Organism: Zostera marina
Source: MapMan bin assignment (PLAZA 5.0)

Genes assigned to this bin (7):
Zosma01g19000 Zosma01g19010 Zosma01g19090 Zosma01g36700 Zosma02g18690 Zosma03g12830 Zosma04g25620

Identifier: 21.2.2.2.2
Parent bin: Cell wall organisation > hemicellulose > xylan > modification and degradation
